CTP biosynthesis via de novo pathway in Leptotrichia shahii

Class: Pyrimidine metabolism. Proteins placed by automatic annotation (unreviewed entries).

Sub-pathway: UDP from UMP (UMPK route)
Step 1 of 1: UMP kinase (EC 2.7.4.22). Genes: pyrH (JCM16776_0541, A0A510JPF9)
  UMP + ATP = UDP + ADP [RHEA:24400]

Sub-pathway: CTP from UDP
Step 2 of 2: CTP synthase (glutamine hydrolyzing) (EC 6.3.4.2). Genes: pyrG (JCM16776_1754, A0A510JQ88)
  UTP + L-glutamine + ATP + H2O = CTP + L-glutamate + ADP + phosphate + 2 H(+) [RHEA:26426]
  UTP + NH4(+) + ATP = CTP + ADP + phosphate + 2 H(+) [RHEA:16597]
  L-glutamine + H2O = L-glutamate + NH4(+) [RHEA:15889]
